3,4-dihydroxybenzoate biosynthesis in Burkholderia pseudomallei K96243

Class: Aromatic compound metabolism. Proteins placed by automatic annotation (unreviewed entries).

Sub-pathway: 3,4-dihydroxybenzoate from 3-dehydroquinate
Step 2 of 2: 3-dehydroshikimate dehydratase (EC 4.2.1.118). Genes: BPSS0339 (Q63NG0)
  3-dehydroshikimate = 3,4-dihydroxybenzoate + H2O [RHEA:24848]
